Disorders of fructose metabolism
Pan troglodytes pathway, WikiPathways WP5178
This pathway was inferred from Homo sapiens pathway WP5178.gpml (WP5178_r141376) with a 100.0% conversion rate.
Classified as: enterocyte; D-glyceric aciduria; retinitis pigmentosa; carbohydrate metabolic pathway; fructose-1,6-bisphosphatase deficiency; hereditary fructose intolerance syndrome; inborn error of fructose metabolism pathway; congenital disorder of glycosylation; essential fructosuria; hepatocyte

Fructose is converted into fructose-1-phosphate, this reaction is facilitated by fructokinase (also called ketohexokinase)(encoded by KHK). Connected to this reaction is the metabolic disease "essential fructosuria" which causes a deficiency in fructokinase. After this fructose-1-phosphate is converted into glyceraldehyde and dihydroxyacetone-phosphate, this is facilitated by aldolase B (encoded by ALDOB). connected to this reaction is the metabolic disease "hereditary fructose intolerance", which is the result of the absence of aldolase B. The glyceraldehyde produced from this reaction will be converted into D-glycerate through the activity of Aldehyde dehydrogenase 1 family, member A1 or ALDH1A1 (encoded by the ALDH1A1 gene). The D-glycerate will be converted (according to the book) into 2-Phosphoglyceric acid through the activity of Glycerate kinase (encoded by GLYCTK), connected to this reaction is the metabolic disease "glycerate kinase deficiency" which results in the accumulation of D-glycerate. The resulting 2-phosphoglyceric acid then goes through a series of reactions resulting in pyruvate.

Another entry into this pathway is through the conversion of glucose-6-phosphate into fructose-6-phosphate through glucose-6-phosphate isomerase (encoded by GPI). The fructose-6-phosphate can be converted into fructose-1,6-biphosphate through phosphofructokinase (encoded by PFKL). Fructose-1,6-biphosphate can be converted into fructose-6-phosphate by fructose-1,6-biphosphatase, connected to this reaction is the metabolic disease "Fructose-1,6-biphosphatase deficiency". When going further, the fructose-1,6-biphosphate is converted into dihydroxyacetone-phosphate and glyceraldehyde-3-phosphate through the activity of aldolase B, this reaction is also affected by hereditary fructose intolerance. The glyceraldehyde-3-phosphate is then eventually turned into pyruvate through a series of reactions. The dihydroxyacetone-phosphate resulting from the aldolase B involved reactions can be converted into glyceraldehyde-3-phosphate through the activity of triose-phosphate isomerase (encoded by TPI1).
This pathway is based on the fructose metabolism pathway (Chapter 18, Figure 18.5) in the book Physicians Guide to the Diagnosis, Treatment, and Follow-Up of Inherited Metabolic Diseases (ed. 4) by Nenad Blau, Marinus Duran, K Michael Gibson, Carlo Dionisi.(ISBN 3642403360 (978-3642403361))

How the pathway is wired:
- Glucose leads to Glucose (catalysed by SLC2A2, SLC5A1; linked disease: Fanconi-Bickel syndrome, Intestinal glucose-galactose malabsorption; dashed line)
- Glucose leads to Glc-1-P (dashed line)
- Glc-1-P <-> Glycogen (dashed line)
- Glc-1-P is converted to Glc-6-P (catalysed by PGM1; linked disease: Phosphoglucomutase 1 deficiency; dashed line; Rhea 23536)
- Glc-6-P leads to Glc 6-P [endoplasmic reticulum] (dashed line)
- Glc 6-P [endoplasmic reticulum] is converted to Glc [endoplasmic reticulum] (catalysed by G6PC1 [endoplasmic reticulum]; linked disease: Glucose-6-phosphatase deficiency; dashed line; Rhea 16689)
- Glc [endoplasmic reticulum] leads to Glc (dashed line)
- Sorbitol leads to Sorbitol
- Sorbitol is converted to Fructose (catalysed by SORD; linked disease: Sorbitol dehydrogenase deficiency with peripheral neuropathy; Reactome R-HSA-5652195.5)
- Fructose is converted to Frc-6-P (catalysed by HK1; linked disease: Hexokinase deficiency, NEDVIBA, HMSNR, Retinitis pigmentosa 79; dashed line; Rhea 16125)
- Fructose is converted to Frc-1-P (catalysed by KHK; linked disease: Ketohexokinase deficiency; Rhea 18145)
- Frc-6-P <=> Glc-6-P (catalysed by GPI; linked disease: Glucose phosphate isomerase deficiency; Rhea 11816)
- Frc-6-P is converted to Frc-1,6-P2 (catalysed by PFKL; Rhea 16109)
- Frc-1,6-P2 is converted to Frc-6-P (catalysed by FBP1; linked disease: Fructose-1,6-biphosphatase deficiency; Rhea 11064)
- Frc-1,6-P2 is converted to Dihydroxyacetone-P + Glyceraldehyde-3-P (catalysed by ALDOB; linked disease: Aldolase B deficiency; Rhea 14729)
- Dihydroxyacetone-P <=> Glyceraldehyde-3-P (catalysed by TPI1; linked disease: Triosephosphate isomerase deficiency; Rhea 18585)
- Glyceraldehyde-3-P leads to [Glycolosis and gluconeogenesis]
- [Glycolosis and gluconeogenesis] leads to Pyruvate
- Frc-1-P is converted to Glyceraldehyde + Dihydroxyacetone-P (catalysed by ALDOB; linked disease: Aldolase B deficiency; Rhea 30851)
- Glyceraldehyde is converted to D-glycerate (catalysed by ALDH1A1; Rhea 30783)
- D-glycerate is converted to 2-P-Glycerate (catalysed by GLYCTK; linked disease: Glycerate kinase deficiency; Rhea 27378; this is the reaction as it is in the referred book. This reaction should not be possible in humans according to databases. However, it is possible in E.coli K12 bacteria which are part of the human intestinal flora.)
- 2-P-Glycerate leads to Pyruvate
- Sucrose is converted to Fructose + Glucose (Rhea 33796)
- Fructose leads to Fructose

Members (14): SLC2A2, ALDH1A1, PGM1, GLYCTK, PFKL, GPI, G6PC1, SORD, FBP1, SLC5A1, TPI1, KHK, ALDOB, HK1

Compounds: Sorbitol (CHEBI:30911), Glc-1-P (CHEBI:16077), Glyceraldehyde-3-P (CHEBI:29052), Glyceraldehyde (CHEBI:17378), Sucrose (CHEBI:17992), Glucose (CHEBI:17234), Frc-1,6-P2 (CHEBI:32966), Frc-6-P (CHEBI:57634), Glycogen (CHEBI:28087), Fructose (CHEBI:28645), 2-P-Glycerate (CHEBI:17835), Pyruvate (CHEBI:15361), D-glycerate (CHEBI:16659), Frc-1-P (CHEBI:138881), Dihydroxyacetone-P (CHEBI:16108), Glc-6-P (CHEBI:58225), Glc (CHEBI:17234), Glc 6-P (CHEBI:4170)

Linked pathways: Glycolosis and gluconeogenesis
Diagram labels: In erythrocytes; In Schwann cells; Occurs in erythrocytes; In erythrocytes and saliva; Legend; Pathway; Disease; Metabolite; Metabolite in alternative pathway for second entry into main pathway; Gene; Enterocyte; In fibroblasts; Liver cell
Literature for components:
- ALDH1A1: PMID 23444097
- PFKL: PMID 24862258
- GPI: PMID 28803808
- KHK: PMID 12941785
- ALDOB: PMID 2056525
References:
- Gamblin SJ et al. (1991) Activity and specificity of human aldolases. J Mol Biol. PMID 2056525
- Mojzikova R et al. (2018) Two novel mutations (p.(Ser160Pro) and p.(Arg472Cys)) causing glucose-6-phosphate isomerase deficiency are associated with erythroid dysplasia and inappropriately suppressed hepcidin. Blood Cells Mol Dis. PMID 28803808
- Yoval-Sánchez B et al. (2013) New insights into the half-of-the-sites reactivity of human aldehyde dehydrogenase 1A1. Proteins. PMID 23444097
- Blau N, Duran M, Gibson KM, Dionisi-Vici C (2014) Physician's Guide to the Diagnosis, Treatment, and Follow-Up of Inherited Metabolic Diseases, Chapter 18 ISBN 978-3-642-40337-8. DOI 10.1007/978-3-642-40337-8
- Asipu A et al. (2003) Properties of normal and mutant recombinant human ketohexokinases and implications for the pathogenesis of essential fructosuria. Diabetes. PMID 12941785
- Sass JO et al. (2010) D-glyceric aciduria is caused by genetic deficiency of D-glycerate kinase (GLYCTK). Hum Mutat. PMID 20949620
- Neidhardt, F.C. et al. (2001) Escherichia coli https://doi.org/10.1016/B978-0-12-809633-8.06393-7. DOI 10.1016/B978-0-12-809633-8.06393-7
- Sciacovelli M et al. (2014) The metabolic alterations of cancer cells. Methods Enzymol. PMID 24862258